Organism: Alca torda. Proteins placed by automatic annotation (unreviewed entries).

Sub-pathway: 5,6,7,8-tetrahydrofolate from 7,8-dihydrofolate
Step 1 of 1: dihydrofolate reductase (EC 1.5.1.3). Genes: Dhfr (ALCTOR_R07460, A0A7K6YS95)
  (6S)-5,6,7,8-tetrahydrofolate + NADP(+) = 7,8-dihydrofolate + NADPH + H(+) [RHEA:15009]

Pathway: tetrahydrofolate biosynthesis (cofactor biosynthesis) in Alca torda.
